CTP biosynthesis via salvage pathway in Listeria monocytogenes 10403S

Class: Pyrimidine metabolism. Proteins placed by automatic annotation (unreviewed entries).

Sub-pathway: CTP from cytidine
Step 1 of 3: uridine/cytidine kinase (EC 2.7.1.48). Genes: udk (LMRG_01473, A0A0H3GH03)
  uridine + ATP = UMP + ADP + H(+) [RHEA:16825]
  cytidine + ATP = CMP + ADP + H(+) [RHEA:24674]
